A KEGG organism pathway
Organism: Brevundimonas mediterranea (Prokaryotes > Bacteria > Alphaproteobacteria > Brevundimonas)
The steps and any description are KEGG's general ones. This genome's genes are matched to them by orthology.

## Reactions
* Cyclohexane-1-carboxylate => trans-4-Hydroxycyclohexanecarboxylate. Cyclohexane-1-carboxylate + 2 Reduced ferredoxin + Oxygen + 2 H+ <=> trans-4-Hydroxycyclohexanecarboxylate + 2 Oxidized ferredoxin + H2O (R13327, EC 1.14.15.40). Catalysed by 3-phenylpropionate/trans-cinnamate dioxygenase ferredoxin reductase component: GYM46_05105; ferredoxin, 2Fe-2S: GYM46_08375.
* 3-Oxoadipyl-CoA => Succinyl-CoA + Acetyl-CoA. Succinyl-CoA + Acetyl-CoA <=> CoA + 3-Oxoadipyl-CoA (R00829, EC 2.3.1.16). Catalysed by acetyl-CoA acyltransferase: GYM46_05695.
* 3-Hydroxypimeloyl-CoA => 3-Oxopimeloyl-CoA. 3-Hydroxypimeloyl-CoA + NAD+ <=> 3-Oxopimeloyl-CoA + NADH + H+ (R05305, EC 1.1.1.35). Catalysed by 3-hydroxyacyl-CoA dehydrogenase / enoyl-CoA hydratase / 3-hydroxybutyryl-CoA epimerase: GYM46_09645.
* 3-Oxopimeloyl-CoA => Glutaryl-CoA. 3-Oxopimeloyl-CoA + CoA <=> Glutaryl-CoA + Acetyl-CoA (R05586, EC 2.3.1.16). Catalysed by acetyl-CoA acyltransferase: GYM46_05695.
* Crotonoyl-CoA => (S)-3-Hydroxybutanoyl-CoA. (S)-3-Hydroxybutanoyl-CoA <=> Crotonoyl-CoA + H2O (R03026, EC 4.2.1.17). Catalysed by 3-hydroxyacyl-CoA dehydrogenase / enoyl-CoA hydratase / 3-hydroxybutyryl-CoA epimerase: GYM46_09645.
* (S)-3-Hydroxybutanoyl-CoA => Acetoacetyl-CoA. (S)-3-Hydroxybutanoyl-CoA + NADP+ <=> Acetoacetyl-CoA + NADPH + H+ (R01976, EC 1.1.1.157). Catalysed by 3-hydroxybutyryl-CoA dehydrogenase: GYM46_08205.
* Acetoacetyl-CoA => Acetyl-CoA. 2 Acetyl-CoA <=> CoA + Acetoacetyl-CoA (R00238, EC 2.3.1.16, 2.3.1.9). Catalysed by acetyl-CoA C-acetyltransferase: GYM46_05695, GYM46_07620, GYM46_09650, GYM46_10895.

## Compounds on the reference map, across all species
Pyruvate; Acetyl-CoA; Oxaloacetate; Acetaldehyde; Catechol; Succinyl-CoA; Phenol; 4-Hydroxybenzoate; Benzoate; 2,3-Dihydroxybenzoate; 3,4-Dihydroxybenzoate; Acetoacetyl-CoA; Benzoyl-CoA; Glutaryl-CoA; Hydroquinone; 3-Hydroxybenzoate; 2-Hydroxy-2,4-pentadienoate; 2,5-Dihydroxybenzoate; 2-Hydroxymuconate semialdehyde; 3-Oxoadipate; Crotonoyl-CoA; Pimeloyl-CoA; (S)-3-Hydroxybutanoyl-CoA; 3-Carboxy-cis,cis-muconate; 2-Carboxy-2,5-dihydro-5-oxofuran-2-acetate; Benzene; Resorcinol; 2-Maleylacetate; 3-Oxoadipyl-CoA; Glutaconyl-1-CoA; cis,cis-Muconate; 2-Hydroxymuconate; 4-Methoxybenzoate; Benzene-1,2,4-triol; 4-Hydroxybenzoyl-CoA; gamma-Oxalocrotonate; 2-Oxo-2,3-dihydrofuran-5-acetate; 4-Hydroxy-2-oxopentanoate; 2-Pyrone-4,6-dicarboxylate; 3-Hydroxy-cis,cis-muconate; 4-Oxocyclohexanecarboxylate; cis-1,2-Dihydrobenzene-1,2-diol; 4-Carboxy-4-hydroxy-2-oxoadipate; (1E,3E)-4-Hydroxybuta-1,3-diene-1,2,4-tricarboxylate; trans-4-Hydroxycyclohexanecarboxylate; (1E)-4-Oxobut-1-ene-1,2,4-tricarboxylate; 3-Carboxy-2-hydroxymuconate semialdehyde; 4-Carboxy-2-hydroxymuconate semialdehyde; 3-Carboxy-2,5-dihydro-5-oxofuran-2-acetate; 2-Hydroxy-2-hydropyrone-4,6-dicarboxylate; Parapyruvate; 4-Methylene-2-oxoglutarate; (1R,6S)-1,6-Dihydroxycyclohexa-2,4-diene-1-carboxylate; Cyclohexa-1,5-diene-1-carbonyl-CoA; 2-Aminobenzenesulfonate; 3-Sulfocatechol; 3-Hydroxypimeloyl-CoA; 3-Oxopimeloyl-CoA; 6-Carboxyhex-2-enoyl-CoA; 6-Hydroxycyclohex-1-ene-1-carbonyl-CoA; Cyclohexa-2,5-diene-1-carbonyl-CoA; Cyclohexa-1,4-diene-1-carbonyl-CoA; Cyclohex-1-ene-1-carbonyl-CoA; 2-Hydroxycyclohexane-1-carbonyl-CoA; 2-Oxocyclohexane-1-carbonyl-CoA; 6-Oxocyclohex-1-ene-1-carbonyl-CoA; Cyclohexane-1-carboxylate; Cyclohexane-1-carbonyl-CoA; 5-Carboxy-2-pentenoyl-CoA; (S)-5-Oxo-2,5-dihydrofuran-2-acetate; 3,4-Didehydroadipyl-CoA; 3,4-Didehydroadipyl-CoA semialdehyde; 2,3-Epoxy-2,3-dihydrobenzoyl-CoA; 2,6-Dihydroxybenzoate; cis-4-Hydroxycyclohexane-1-carboxylate; 4-Oxocyclohex-2-ene-1-carboxylate; 4-Oxocyclohex-2,5-dienecarboxylate

The pathway described above: Benzoate degradation - Brevundimonas mediterranea
KEGG pathway bmed00362
Class: Metabolism > Xenobiotics biodegradation and metabolism

## Related pathways
* Glycolysis / Gluconeogenesis; Citrate cycle (TCA cycle); Tyrosine metabolism; Phenylalanine metabolism; Chlorocyclohexane and chlorobenzene degradation; Aminobenzoate degradation; Folate biosynthesis
